Pathway: Phenazine biosynthesis - Rothia amarae
KEGG pathway rama00405
Organism: Rothia amarae (Prokaryotes > Bacteria > Actinomycetota > Rothia)
Genes are placed on KEGG's reference pathway by orthology. The organism may not use every step.
Only part of this genome's gene assignments is listed here.
Class: Metabolism > Biosynthesis of other secondary metabolites

[Reactions]
2-Amino-2-deoxyisochorismate => (5S,6S)-6-Amino-5-hydroxycyclohexa-1,3-diene-1-carboxylate. 2-Amino-2-deoxyisochorismate + H2O <=> (5S,6S)-6-Amino-5-hydroxycyclohexa-1,3-diene-1-carboxylate + Pyruvate (R11463, EC 3.3.2.15). Catalysed by trans-2,3-dihydro-3-hydroxyanthranilic acid synthase: IDM48_01840.
Chorismate => Anthranilate. Chorismate + L-Glutamine <=> Anthranilate + Pyruvate + L-Glutamate (R00986, EC 4.1.3.27). Catalysed by anthranilate synthase component I: IDM48_06740.
